FMN biosynthesis in Agrocybe pediades

Class: Cofactor biosynthesis. Proteins placed by automatic annotation (unreviewed entries).

Other members. Genes: D9613_005555 (A0A8H4R062), D9613_009489 (A0A8H4R2K9)
